Organism: Alcanivorax profundi. Proteins placed by automatic annotation (unreviewed entries).

Sub-pathway: L-seryl-tRNA(Sec) from L-serine and tRNA(Sec)
Step 1 of 1: serine--tRNA ligase (EC 6.1.1.11). Genes: serS (D4A39_03690, A0A418Y329)
  tRNA(Ser) + L-serine + ATP = L-seryl-tRNA(Ser) + AMP + diphosphate + H(+) [RHEA:12292]
  tRNA(Sec) + L-serine + ATP = L-seryl-tRNA(Sec) + AMP + diphosphate + H(+) [RHEA:42580]

Pathway: selenocysteinyl-tRNA(Sec) biosynthesis (aminoacyl-trna biosynthesis) in Alcanivorax profundi.
